Gastric acid secretion - Leopardus geoffroyi (Geoffroy's cat)
KEGG pathway lgf04971
Organism: Leopardus geoffroyi (Geoffroy's cat) (Eukaryotes > Animals > Mammals > Carnivora)
The steps and any description are KEGG's general ones. This genome's genes are matched to them by orthology.
Class: Organismal Systems > Digestive system

Gastric acid is a key factor in normal upper gastrointestinal functions, including protein digestion and calcium and iron absorption, as well as providing some protection against bacterial infections. The principal stimulants of acid secretion at the level of the parietal cell are histamine (paracrine), gastrin (hormonal), and acetycholine (ACh; neurocrine). Stimulation of acid secretion typically involves an initial elevation of intracellular calcium and cAMP, followed by activation of protein kinase cascades, which trigger the translocation of the proton pump, H+,K+-ATPase, from cytoplasmic tubulovesicles to the apical plasma membrane and thereby H+ secretion into the stomach lumen.

Interactions and regulation (reference wiring, genes placed by orthology):
Acetylcholine activates CHRM3.
CHRM3 activates GNAQ.
GNAQ activates PLCB1 group (PLCB1, PLCB4, PLCB2, PLCB3).
PLCB1 group activates D-myo-Inositol 1,4,5-trisphosphate.
D-myo-Inositol 1,4,5-trisphosphate activates ITPR1/ITPR2/ITPR3.
Diacylglycerol activates PLCB1 group and PRKCA/PRKCB/PRKCG.
PRKCA/PRKCB/PRKCG activates EZR by phosphorylation.
EZR binds ACTB/ACTG1.
GAST activates CCKBR.
CCKBR activates GNAQ.
Calcium cation activates CALM3 group (CALM3, CALM2, CALML4, CALM1, CALML6, 123590535 [CALM], 123590817 [CALM]).
CALM3 group activates CAMK2A group (CAMK2A, CAMK2G, CAMK2D, CAMK2B) and MYLK3 group (MYLK3, MYLK2, MYLK4, MYLK).
SST activates SSTR2.
SSTR2 activates GNAI3/GNAI2/GNAI1.
GNAI3/GNAI2/GNAI1 inhibits ADCY1 group (ADCY1, ADCY2, ADCY3, ADCY4, ADCY5, ADCY6, ADCY7, ADCY8, ADCY9).
ADCY1 group activates 3',5'-Cyclic AMP.
3',5'-Cyclic AMP activates PRKACB/PRKACA.
3',5'-Cyclic AMP indirectly activates KCNE2/KCNQ1 and KCNJ1 group (KCNJ1, KCNJ2, KCNJ10, KCNJ16).
PRKACB/PRKACA activates EZR by phosphorylation.
Histamine activates HRH2.

Genes:
MYLK3 (123579089): myosin-light-chain kinase [K00907; EC 2.7.11.18]
MYLK2 (123580335): myosin-light-chain kinase [K00907; EC 2.7.11.18]
MYLK4 (123608116): myosin-light-chain kinase [K00907; EC 2.7.11.18]
MYLK (123610982): myosin-light-chain kinase [K00907; EC 2.7.11.18]
ATP1A3 (123578865): sodium/potassium-transporting ATPase subunit alpha [K01539; EC 7.2.2.13]
ATP1A4 (123586162): sodium/potassium-transporting ATPase subunit alpha [K01539; EC 7.2.2.13]
ATP1A2 (123586163): sodium/potassium-transporting ATPase subunit alpha [K01539; EC 7.2.2.13]
ATP1A1 (123598524): sodium/potassium-transporting ATPase subunit alpha [K01539; EC 7.2.2.13]
ATP1B1 (123585155): (RefSeq) sodium\/potassium-transporting ATPase subunit beta-1 [K01540]
ATP1B4 (123595066): (RefSeq) protein ATP1B4 isoform X1 [K01540]
ATP1B2 (123604342): (RefSeq) sodium\/potassium-transporting ATPase subunit beta-2 isoform X1 [K01540]
ATP1B3 (123611474): (RefSeq) sodium\/potassium-transporting ATPase subunit beta-3 [K01540]
ATP4A (123578213): H+/K+-exchanging ATPase subunit alpha [K01542; EC 7.2.2.19]
ATP4B (123600591): H+/K+-exchanging ATPase subunit beta [K01543; EC 7.2.2.19]
CALM3 (123578148): calmodulin [K02183]
CALM2 (123580752): calmodulin [K02183]
CALML4 (123582821): calmodulin [K02183]
CALM1 (123584214): calmodulin [K02183]
123590535: calmodulin [K02183]
123590817: calmodulin [K02183]
CALML6 (123599782): calmodulin [K02183]
PRKCA (123603949): classical protein kinase C alpha type [K02677; EC 2.7.11.13]
CHRM3 (123576403): muscarinic acetylcholine receptor M3 [K04131]
HRH2 (123610245): histamine receptor H2 [K04150]
CCKBR (123601289): cholecystokinin B receptor [K04195]
SSTR2 (123604004): somatostatin receptor 2 [K04218]
PRKACB (123598133): protein kinase A [K04345; EC 2.7.11.11]
PRKACA (123605395): protein kinase A [K04345; EC 2.7.11.11]
CAMK2A (123576376): calcium/calmodulin-dependent protein kinase (CaM kinase) II [K04515; EC 2.7.11.17]
CAMK2G (123577405): calcium/calmodulin-dependent protein kinase (CaM kinase) II [K04515; EC 2.7.11.17]
CAMK2D (123593459): calcium/calmodulin-dependent protein kinase (CaM kinase) II [K04515; EC 2.7.11.17]
CAMK2B (123606146): calcium/calmodulin-dependent protein kinase (CaM kinase) II [K04515; EC 2.7.11.17]
GNAI3 (123598399): guanine nucleotide-binding protein G(i) subunit alpha [K04630]
GNAI2 (123605651): guanine nucleotide-binding protein G(i) subunit alpha [K04630]
GNAI1 (123606376): guanine nucleotide-binding protein G(i) subunit alpha [K04630]
GNAQ (123593351): guanine nucleotide-binding protein G(q) subunit alpha [K04634]
KCNE2 (123610615): potassium voltage-gated channel Isk-related subfamily E member 2 [K04896]
KCNK2 (123584894): potassium channel subfamily K member 2 [K04913]
KCNK10 (123584181): potassium channel subfamily K member 10 [K04920]
KCNQ1 (123602086): potassium voltage-gated channel KQT-like subfamily member 1 [K04926]
ITPR1 (123605915): inositol 1,4,5-triphosphate receptor type 1 [K04958]
ITPR2 (123590145): inositol 1,4,5-triphosphate receptor type 2 [K04959]
ITPR3 (123608252): inositol 1,4,5-triphosphate receptor type 3 [K04960]
KCNJ1 (123600926): potassium inwardly-rectifying channel subfamily J member 1 [K04995]
KCNJ2 (123603990): potassium inwardly-rectifying channel subfamily J member 2 [K04996]
KCNJ10 (123586152): potassium inwardly-rectifying channel subfamily J member 10 [K05003]
KCNJ16 (123603987): potassium inwardly-rectifying channel subfamily J member 16 [K05009]
CFTR (123606751): cystic fibrosis transmembrane conductance regulator [K05031; EC 5.6.1.6]
SST (123576126): somatostatin [K05237]
ACTB (123589369): actin beta/gamma 1 [K05692]
ACTG1 (123604130): actin beta/gamma 1 [K05692]
SLC9A1 (123597437): solute carrier family 9 (sodium/hydrogen exchanger), member 1 [K05742]
PLCB1 (123580491): phosphatidylinositol phospholipase C, beta [K05858; EC 3.1.4.11]
PLCB4 (123580494): phosphatidylinositol phospholipase C, beta [K05858; EC 3.1.4.11]
PLCB2 (123583174): phosphatidylinositol phospholipase C, beta [K05858; EC 3.1.4.11]
PLCB3 (123601890): phosphatidylinositol phospholipase C, beta [K05858; EC 3.1.4.11]
EZR (123609234): ezrin [K08007]
ADCY1 (123606170): adenylate cyclase 1 [K08041; EC 4.6.1.1]
ADCY2 (123578972): adenylate cyclase 2 [K08042; EC 4.6.1.1]
ADCY3 (123581454): adenylate cyclase 3 [K08043; EC 4.6.1.1]
ADCY4 (123583456): adenylate cyclase 4 [K08044; EC 4.6.1.1]
ADCY5 (123610975): adenylate cyclase 5 [K08045; EC 4.6.1.1]
ADCY6 (123590984): adenylate cyclase 6 [K08046; EC 4.6.1.1]
ADCY7 (123579125): adenylate cyclase 7 [K08047; EC 4.6.1.1]
ADCY8 (123585446): adenylate cyclase 8 [K08048; EC 4.6.1.1]
ADCY9 (123589145): adenylate cyclase 9 [K08049; EC 4.6.1.1]
GAST (123604684): gastrin [K13768]
SLC4A2 (123607121): solute carrier family 4 (anion exchanger), member 2 [K13855]
SLC9A4 (123580626): solute carrier family 9 (sodium/hydrogen exchanger), member 4 [K13961]
SLC26A7 (123585801): solute carrier family 26 (anion exchange transporter), member 7 [K13962]
CA2 (123585929): carbonic anhydrase 2 [K18245; EC 4.2.1.1]
PRKCB (123589468): classical protein kinase C beta type [K19662; EC 2.7.11.13]
PRKCG (123578626): classical protein kinase C gamma type [K19663; EC 2.7.11.13]
